One subsystem of AGORA2 Pseudomonas nitroreducens HBP1, a genome-scale metabolic model of Pseudomonas nitroreducens HBP1, version 2.01: 184 reactions and 36 genes (part 2 of 2).
Reactions are grouped by the subsystem they have in other AGORA2 strains.

93. anteisoheptadecanoyl-Phosphatidylglycerophosphate phosphohydrolase, EC 3.1.3.27
   H2O + Phosphatidylglycerophosphate (14-methyl-hexadecanoyl, anteiso-C17) → Phosphatidylglycerol (14-methyl-hexadecanoyl, anteiso-C17) + phosphate  (cytoplasm)
   Genes: g.214879.CDS.2892

94. anteisoheptadecanoyl-CDPdiacylglycerol-serine O-phosphatidyltransferase, EC 2.7.8.8
   CDP-1,2-dianteisoheptadecanoylglycerol (14-methyl-hexadecanoyl, anteiso-C17) + L-serine → CMP + H+ + Phosphatidylserine (14-methyl-hexadecanoyl, anteiso-C17)  (cytoplasm)
   Genes: g.214879.CDS.6030

95. anteisoheptadecanoyl-phosphatidylserine decarboxylase, EC 4.1.1.65
   H+ + Phosphatidylserine (14-methyl-hexadecanoyl, anteiso-C17) → CO2 + Phosphatidylethanolamine (14-methyl-hexadecanoyl, anteiso-C17)  (cytoplasm)
   Genes: g.214879.CDS.2570

96. isotetradecanoyl-glycerol-3-phosphate O-acyltransferase, EC 2.3.1.15
   Glycerol 3-phosphate + H+ + fa1coa,Iso-C14:0 CoA Isotetradecanoyl-CoA → 1-isotetradecanoyl-sn-glycerol 3-phosphate (12-methyl-tridecanoyl, iso-C14) + CoA  (cytoplasm)
   Genes: g.214879.CDS.6885 or (g.214879.CDS.2033 and g.214879.CDS.3945)

97. isotetradecanoyl-1-acylglycerol-3-phosphate O-acyltransferase, EC 2.3.1.51
   1-isotetradecanoyl-sn-glycerol 3-phosphate (12-methyl-tridecanoyl, iso-C14) + fa1coa,Iso-C14:0 CoA Isotetradecanoyl-CoA → CoA + H+ + 1,2-diisotetradecanoyl-sn-glycerol 3-phosphate (12-methyl-tridecanoyl, iso-C14)  (cytoplasm)
   Genes: g.214879.CDS.1130 or g.214879.CDS.3654 or g.214879.CDS.6509 or g.214879.CDS.1141 or g.214879.CDS.1018 or g.214879.CDS.266 or g.214879.CDS.5082 or g.214879.CDS.5033

98. isotetradecanoyl-phosphatidate cytidylyltransferase, EC 2.7.7.41
   CTP + H+ + 1,2-diisotetradecanoyl-sn-glycerol 3-phosphate (12-methyl-tridecanoyl, iso-C14) → CDP-1,2-diisotetradecanoylglycerol (12-methyl-tridecanoyl, iso-C14) + Diphosphate  (cytoplasm)
   Genes: g.214879.CDS.5691 or g.214879.CDS.5755

99. isotetradecanoyl-CDPdiacylglycerolsn-glycerol-3-phosphate 3-phosphatidyltransferase, EC 2.7.8.5
   CDP-1,2-diisotetradecanoylglycerol (12-methyl-tridecanoyl, iso-C14) + Glycerol 3-phosphate → CMP + H+ + Phosphatidylglycerophosphate (12-methyltridecanoyl, iso-C14)  (cytoplasm)
   Genes: g.214879.CDS.5931 or g.214879.CDS.6457

100. isotetradecanoyl-Phosphatidylglycerophosphate phosphohydrolase, EC 3.1.3.27
   H2O + Phosphatidylglycerophosphate (12-methyltridecanoyl, iso-C14) → Phosphatidylglycerol (12-methyltridecanoyl, iso-C14) + phosphate  (cytoplasm)
   Genes: g.214879.CDS.2892

101. isotetradecanoyl-CDPdiacylglycerol-serine O-phosphatidyltransferase, EC 2.7.8.8
   CDP-1,2-diisotetradecanoylglycerol (12-methyl-tridecanoyl, iso-C14) + L-serine → CMP + H+ + Phosphatidylserine (12-methyl-tridecanoyl, iso-C14)  (cytoplasm)
   Genes: g.214879.CDS.6030

102. isotetradecanoyl-phosphatidylserine decarboxylase, EC 4.1.1.65
   H+ + Phosphatidylserine (12-methyl-tridecanoyl, iso-C14) → CO2 + Phosphatidylethanolamine (12-methyl-tridecanoyl, iso-C14)  (cytoplasm)
   Genes: g.214879.CDS.2570

103. isopentadecanoyl-glycerol-3-phosphate O-acyltransferase, EC 2.3.1.15
   Glycerol 3-phosphate + H+ + fa3coa,Iso-C15:0 CoA Isopentadecanoyl-CoA → 1-isopentadecanoyl-sn-glycerol 3-phosphate (13-methyl-tetradecanoyl, iso-C15) + CoA  (cytoplasm)
   Genes: g.214879.CDS.6885 or (g.214879.CDS.3945 and g.214879.CDS.2033)

104. isopentadecanoyl-1-acylglycerol-3-phosphate O-acyltransferase, EC 2.3.1.51
   1-isopentadecanoyl-sn-glycerol 3-phosphate (13-methyl-tetradecanoyl, iso-C15) + fa3coa,Iso-C15:0 CoA Isopentadecanoyl-CoA → CoA + H+ + 1,2-diisopentadecanoyl-sn-glycerol 3-phosphate (13-methyl-tetradecanoyl, iso-C15)  (cytoplasm)
   Genes: g.214879.CDS.5082 or g.214879.CDS.5033 or g.214879.CDS.266 or g.214879.CDS.1141 or g.214879.CDS.1018 or g.214879.CDS.6509 or g.214879.CDS.3654 or g.214879.CDS.1130

105. isopentadecanoyl-phosphatidate cytidylyltransferase, EC 2.7.7.41
   CTP + H+ + 1,2-diisopentadecanoyl-sn-glycerol 3-phosphate (13-methyl-tetradecanoyl, iso-C15) → CDP-1,2-diisopentadecanoylglycerol (13-methyl-tetradecanoyl, iso-C15) + Diphosphate  (cytoplasm)
   Genes: g.214879.CDS.5755 or g.214879.CDS.5691

106. isopentadecanoyl-CDPdiacylglycerolsn-glycerol-3-phosphate 3-phosphatidyltransferase, EC 2.7.8.5
   CDP-1,2-diisopentadecanoylglycerol (13-methyl-tetradecanoyl, iso-C15) + Glycerol 3-phosphate → CMP + H+ + Phosphatidylglycerophosphate (13-methyltetradecanoyl, iso-C15)  (cytoplasm)
   Genes: g.214879.CDS.5931 or g.214879.CDS.6457

107. isopentadecanoyl-Phosphatidylglycerophosphate phosphohydrolase, EC 3.1.3.27
   H2O + Phosphatidylglycerophosphate (13-methyltetradecanoyl, iso-C15) → Phosphatidylglycerol (13-methyltetradecanoyl, iso-C15) + phosphate  (cytoplasm)
   Genes: g.214879.CDS.2892

108. isopentadecanoyl-CDPdiacylglycerol-serine O-phosphatidyltransferase, EC 2.7.8.8
   CDP-1,2-diisopentadecanoylglycerol (13-methyl-tetradecanoyl, iso-C15) + L-serine → CMP + H+ + Phosphatidylserine (13-methyl-tetradecanoyl, iso-C15)  (cytoplasm)
   Genes: g.214879.CDS.6030

109. isopentadecanoyl-phosphatidylserine decarboxylase, EC 4.1.1.65
   H+ + Phosphatidylserine (13-methyl-tetradecanoyl, iso-C15) → CO2 + Phosphatidylethanolamine (13-methyl-tetradecanoyl, iso-C15)  (cytoplasm)
   Genes: g.214879.CDS.2570

110. isohexadecanoyl-glycerol-3-phosphate O-acyltransferase, EC 2.3.1.15
   Glycerol 3-phosphate + H+ + fa6coa,Iso-C16:0 CoA Isohexadecanoyl-CoA → 1-isohexadecanoyl-sn-glycerol 3-phosphate (14-methyl-pentadecanoyl, iso-C16) + CoA  (cytoplasm)
   Genes: g.214879.CDS.6885 or (g.214879.CDS.3945 and g.214879.CDS.2033)

111. isohexadecanoyl-1-acylglycerol-3-phosphate O-acyltransferase, EC 2.3.1.51
   1-isohexadecanoyl-sn-glycerol 3-phosphate (14-methyl-pentadecanoyl, iso-C16) + fa6coa,Iso-C16:0 CoA Isohexadecanoyl-CoA → CoA + H+ + 1,2-diisohexadecanoyl-sn-glycerol 3-phosphate (14-methyl-pentadecanoyl, iso-C16)  (cytoplasm)
   Genes: g.214879.CDS.6509 or g.214879.CDS.1018 or g.214879.CDS.1141 or g.214879.CDS.1130 or g.214879.CDS.3654 or g.214879.CDS.5033 or g.214879.CDS.5082 or g.214879.CDS.266

112. isohexadecanoyl-phosphatidate cytidylyltransferase, EC 2.7.7.41
   CTP + H+ + 1,2-diisohexadecanoyl-sn-glycerol 3-phosphate (14-methyl-pentadecanoyl, iso-C16) → CDP-1,2-diisohexadecanoylglycerol (14-methyl-pentadecanoyl, iso-C16) + Diphosphate  (cytoplasm)
   Genes: g.214879.CDS.5691 or g.214879.CDS.5755

113. isohexadecanoyl-CDPdiacylglycerolsn-glycerol-3-phosphate 3-phosphatidyltransferase, EC 2.7.8.5
   CDP-1,2-diisohexadecanoylglycerol (14-methyl-pentadecanoyl, iso-C16) + Glycerol 3-phosphate → CMP + H+ + Phosphatidylglycerophosphate (14-methylpentadecanoyl, iso-C16)  (cytoplasm)
   Genes: g.214879.CDS.5931 or g.214879.CDS.6457

114. isohexadecanoyl-Phosphatidylglycerophosphate phosphohydrolase, EC 3.1.3.27
   H2O + Phosphatidylglycerophosphate (14-methylpentadecanoyl, iso-C16) → Phosphatidylglycerol (14-methylpentadecanoyl, iso-C16) + phosphate  (cytoplasm)
   Genes: g.214879.CDS.2892

115. isohexadecanoyl-CDPdiacylglycerol-serine O-phosphatidyltransferase, EC 2.7.8.8
   CDP-1,2-diisohexadecanoylglycerol (14-methyl-pentadecanoyl, iso-C16) + L-serine → CMP + H+ + Phosphatidylserine (14-methyl-pentadecanoyl, iso-C16)  (cytoplasm)
   Genes: g.214879.CDS.6030

116. isohexadecanoyl-phosphatidylserine decarboxylase, EC 4.1.1.65
   H+ + Phosphatidylserine (14-methyl-pentadecanoyl, iso-C16) → CO2 + Phosphatidylethanolamine (14-methyl-pentadecanoyl, iso-C16)  (cytoplasm)
   Genes: g.214879.CDS.2570

117. isoheptadecanoyl-glycerol-3-phosphate O-acyltransferase, EC 2.3.1.15
   Glycerol 3-phosphate + fa11coa, Iso-C17:0 CoA Isoheptadecanoyl-CoA → 1-isoheptadecanoyl-sn-glycerol 3-phosphate (15-methyl-hexadecanoyl, iso-C17) + CoA  (cytoplasm)
   Genes: g.214879.CDS.6885 or (g.214879.CDS.3945 and g.214879.CDS.2033)

118. isoheptadecanoyl-1-acylglycerol-3-phosphate O-acyltransferase, EC 2.3.1.51
   1-isoheptadecanoyl-sn-glycerol 3-phosphate (15-methyl-hexadecanoyl, iso-C17) + fa11coa, Iso-C17:0 CoA Isoheptadecanoyl-CoA → CoA + 1,2-diisoheptadecanoyl-sn-glycerol 3-phosphate (15-methyl-hexadecanoyl, iso-C17)  (cytoplasm)
   Genes: g.214879.CDS.266 or g.214879.CDS.5033 or g.214879.CDS.5082 or g.214879.CDS.3654 or g.214879.CDS.1130 or g.214879.CDS.1018 or g.214879.CDS.1141 or g.214879.CDS.6509

119. isoheptadecanoyl-phosphatidate cytidylyltransferase, EC 2.7.7.41
   CTP + H+ + 1,2-diisoheptadecanoyl-sn-glycerol 3-phosphate (15-methyl-hexadecanoyl, iso-C17) → CDP-1,2-diisoheptadecanoylglycerol (15-methyl-hexadecanoyl, iso-C17) + Diphosphate  (cytoplasm)
   Genes: g.214879.CDS.5755 or g.214879.CDS.5691

120. isoheptadecanoyl-CDPdiacylglycerolsn-glycerol-3-phosphate 3-phosphatidyltransferase, EC 2.7.8.5
   CDP-1,2-diisoheptadecanoylglycerol (15-methyl-hexadecanoyl, iso-C17) + Glycerol 3-phosphate → CMP + H+ + Phosphatidylglycerophosphate (15-methyl-hexadecanoyl, iso-C17)  (cytoplasm)
   Genes: g.214879.CDS.6457 or g.214879.CDS.5931

121. isoheptadecanoyl-Phosphatidylglycerophosphate phosphohydrolase, EC 3.1.3.27
   H2O + Phosphatidylglycerophosphate (15-methyl-hexadecanoyl, iso-C17) → Phosphatidylglycerol (15-methyl-hexadecanoyl, iso-C17) + phosphate  (cytoplasm)
   Genes: g.214879.CDS.2892

122. isoheptadecanoyl-CDPdiacylglycerol-serine O-phosphatidyltransferase, EC 2.7.8.8
   CDP-1,2-diisoheptadecanoylglycerol (15-methyl-hexadecanoyl, iso-C17) + L-serine → CMP + H+ + Phosphatidylserine (15-methyl-hexadecanoyl, iso-C17)  (cytoplasm)
   Genes: g.214879.CDS.6030

123. isoheptadecanoyl-phosphatidylserine decarboxylase, EC 4.1.1.65
   H+ + Phosphatidylserine (15-methyl-hexadecanoyl, iso-C17) → CO2 + Phosphatidylethanolamine (15-methyl-hexadecanoyl, iso-C17)  (cytoplasm)
   Genes: g.214879.CDS.2570

124. Glycerol-3-Phosphate Dehydrogenase (NAD), EC 1.1.1.94
   Glycerol 3-phosphate + NAD+ ⇌ Dihydroxyacetone phosphate + H+ + NADH  (cytoplasm)
   Genes: g.214879.CDS.6948 or g.214879.CDS.6948

125. Alkaline Phosphatase, EC 3.1.3.1
   Dihydroxyacetone phosphate + H2O → glycerone + phosphate  (cytoplasm)
   Genes: g.214879.CDS.4381

126. glycerol-3-phosphate dehydrogenase (NADP), EC 1.1.1.94
   Glycerol 3-phosphate + NADP+ → Dihydroxyacetone phosphate + H+ + NADPH  (cytoplasm)
   Genes: g.214879.CDS.6948 or g.214879.CDS.6948

127. glycerol-3-phosphate dehydrogenase (ubiquinone-8), EC 1.1.99.5
   Glycerol 3-phosphate + Ubiquinone-8 → Dihydroxyacetone phosphate + Ubiquinol-8  (cytoplasm)
   Genes: g.214879.CDS.6369 or g.214879.CDS.4767

128. glycerol-3-phosphate dehydrogenase (menaquinone-8), EC 1.1.99.5
   Glycerol 3-phosphate + Menaquinone 8 → Dihydroxyacetone phosphate + Menaquinol 8  (cytoplasm)
   Genes: g.214879.CDS.4767 or g.214879.CDS.6369

129. glycerol-3-phosphate dehydrogenase (demethylmenaquinone-8), EC 1.1.99.5
   2-Demethylmenaquinone 8 + Glycerol 3-phosphate → 2-Demethylmenaquinol 8 + Dihydroxyacetone phosphate  (cytoplasm)
   Genes: g.214879.CDS.4767 or g.214879.CDS.6369

130. glycerol 3 phosphate dehydrogenase FAD irreversible
   FAD + Glycerol 3-phosphate → Dihydroxyacetone phosphate + FADH2  (cytoplasm)
   Genes: g.214879.CDS.4767 or g.214879.CDS.6369

131. Phosphatidylserine syntase (n-C14:0), EC 2.7.8.8
   CDP-1,2-ditetradecanoylglycerol + L-serine → CMP + H+ + phosphatidylserine (ditetradecanoyl, n-C14:0)  (cytoplasm)
   Genes: g.214879.CDS.6030

132. Phosphatidylserine decarboxylase (n-C14:0), EC 4.1.1.65
   H+ + phosphatidylserine (ditetradecanoyl, n-C14:0) → CO2 + phosphatidylethanolamine (ditetradecanoyl, n-C14:0)  (cytoplasm)
   Genes: g.214879.CDS.2570

133. diacylglycerol kinase (n-C12:0), EC 2.7.1.107
   1,2-Diacyl-sn-glycerol (didodecanoyl, n-C12:0) + ATP → ADP + H+ + 1,2-didodecanoyl-sn-glycerol 3-phosphate  (cytoplasm)
   Genes: g.214879.CDS.4612

134. diacylglycerol kinase (n-C14:0), EC 2.7.1.107
   1,2-Diacyl-sn-glycerol (ditetradecanoyl, n-C14:0) + ATP → ADP + H+ + 1,2-ditetradecanoyl-sn-glycerol 3-phosphate  (cytoplasm)
   Genes: g.214879.CDS.4612

135. diacylglycerol kinase (n-C14:1), EC 2.7.1.107
   1,2-Diacyl-sn-glycerol (ditetradec-7-enoyl, n-C14:1) + ATP → ADP + H+ + 1,2-ditetradec-7-enoyl-sn-glycerol 3-phosphate  (cytoplasm)
   Genes: g.214879.CDS.4612

136. diacylglycerol kinase (n-C16:0), EC 2.7.1.107
   1,2-Diacyl-sn-glycerol (dihexadecanoyl, n-C16:0) + ATP → ADP + H+ + 1,2-dihexadecanoyl-sn-glycerol 3-phosphate  (cytoplasm)
   Genes: g.214879.CDS.4612

137. diacylglycerol kinase (n-C16:1), EC 2.7.1.107
   1,2-Diacyl-sn-glycerol (dihexadec-9-enoyl, n-C16:1) + ATP → ADP + H+ + 1,2-dihexadec-9-enoyl-sn-glycerol 3-phosphate  (cytoplasm)
   Genes: g.214879.CDS.4612

138. diacylglycerol kinase (n-C18:0), EC 2.7.1.107
   1,2-Diacyl-sn-glycerol (dioctadecanoyl, n-C18:0) + ATP → ADP + H+ + 1,2-dioctadecanoyl-sn-glycerol 3-phosphate  (cytoplasm)
   Genes: g.214879.CDS.4612

139. diacylglycerol kinase (n-C18:1), EC 2.7.1.107
   1,2-Diacyl-sn-glycerol (dioctadec-11-enoyl, n-C18:1) + ATP → ADP + H+ + 1,2-dioctadec-11-enoyl-sn-glycerol 3-phosphate  (cytoplasm)
   Genes: g.214879.CDS.4612

140. Glycerophosphodiester Phosphodiesterase (Glycerophosphocholine), EC 3.1.4.2, 3.1.4.46
   sn-Glycero-3-phosphocholine + H2O → Choline + Glycerol 3-phosphate + H+  (cytoplasm)
   Genes: g.214879.CDS.1469 or g.214879.CDS.4988

141. anteisoheptadecanoyl-Diacylglycerol kinase, EC 2.7.1.107
   1,2-Dianteisoheptadecanoyl-sn-glycerol + ATP → ADP + H+ + 1,2-dianteisoheptadecanoyl-sn-glycerol 3-phosphate (14-methyl-hexadecanoyl, anteiso-C17)  (cytoplasm)
   Genes: g.214879.CDS.4612

142. anteisopentadecanoyl-Diacylglycerol kinase, EC 2.7.1.107
   1,2-Dianteisopentadecanoyl-sn-glycerol + ATP → ADP + H+ + 1,2-dianteisopentadecanoyl-sn-glycerol 3-phosphate (12-methyl-tetradecanoyl, anteiso-C15)  (cytoplasm)
   Genes: g.214879.CDS.4612

143. isoheptadecanoyl-Diacylglycerol kinase, EC 2.7.1.107
   1,2-Diisoheptadecanoyl-sn-glycerol + ATP → ADP + H+ + 1,2-diisoheptadecanoyl-sn-glycerol 3-phosphate (15-methyl-hexadecanoyl, iso-C17)  (cytoplasm)
   Genes: g.214879.CDS.4612

144. isohexadecanoyl-Diacylglycerol kinase, EC 2.7.1.107
   1,2-Diisohexadecanoyl-sn-glycerol + ATP → ADP + H+ + 1,2-diisohexadecanoyl-sn-glycerol 3-phosphate (14-methyl-pentadecanoyl, iso-C16)  (cytoplasm)
   Genes: g.214879.CDS.4612

145. isopentadecanoyl-Diacylglycerol kinase, EC 2.7.1.107
   1,2-Diisopentadecanoyl-sn-glycerol + ATP → ADP + H+ + 1,2-diisopentadecanoyl-sn-glycerol 3-phosphate (13-methyl-tetradecanoyl, iso-C15)  (cytoplasm)
   Genes: g.214879.CDS.4612

146. isotetradecanoyl-Diacylglycerol kinase, EC 2.7.1.107
   1,2-Diisotetradecanoyl-sn-glycerol + ATP → ADP + H+ + 1,2-diisotetradecanoyl-sn-glycerol 3-phosphate (12-methyl-tridecanoyl, iso-C14)  (cytoplasm)
   Genes: g.214879.CDS.4612

147. Lysophospholipase L1 (2-acylglycerophosphoethanolamine, n-C12:0), EC 3.1.1.5
   1-Acyl-sn-glycero-3-phosphoethanolamine (n-C12:0) + H2O → laurate + sn-Glycero-3-phosphoethanolamine + H+  (cytoplasm)
   Genes: g.214879.CDS.577 or g.214879.CDS.3496

148. Glycerophosphodiester phosphodiesterase (Glycerophosphoethanolamine), EC 3.1.4.46
   sn-Glycero-3-phosphoethanolamine + H2O → Ethanolamine + Glycerol 3-phosphate + H+  (cytoplasm)
   Genes: g.214879.CDS.1469 or g.214879.CDS.4988

149. Lysophospholipase L1 (2-acylglycerophosphoethanolamine, n-C14:0), EC 3.1.1.5
   1-Acyl-sn-glycero-3-phosphoethanolamine (n-C14:0) + H2O → sn-Glycero-3-phosphoethanolamine + H+ + tetradecanoate (n-C14:0)  (cytoplasm)
   Genes: g.214879.CDS.3496 or g.214879.CDS.577

150. Lysophospholipase L1 (2-acylglycerophosphoethanolamine, n-C14:1), EC 3.1.1.5
   1-Acyl-sn-glycero-3-phosphoethanolamine (n-C14:1) + H2O → sn-Glycero-3-phosphoethanolamine + H+ + tetradecenoate (n-C14:1)  (cytoplasm)
   Genes: g.214879.CDS.577 or g.214879.CDS.3496

151. Lysophospholipase L1 (2-acylglycerophosphoethanolamine, n-C16:0), EC 3.1.1.5
   1-Acyl-sn-glycero-3-phosphoethanolamine (n-C16:0) + H2O → sn-Glycero-3-phosphoethanolamine + H+ + Hexadecanoate (n-C16:0)  (cytoplasm)
   Genes: g.214879.CDS.3496 or g.214879.CDS.577

152. Lysophospholipase L1 (2-acylglycerophosphoethanolamine, n-C16:1), EC 3.1.1.5
   1-Acyl-sn-glycero-3-phosphoethanolamine (n-C16:1) + H2O → sn-Glycero-3-phosphoethanolamine + H+ + Hexadecenoate (n-C16:1)  (cytoplasm)
   Genes: g.214879.CDS.3496 or g.214879.CDS.577

153. Lysophospholipase L1 (2-acylglycerophosphoethanolamine, n-C18:0), EC 3.1.1.5
   1-Acyl-sn-glycero-3-phosphoethanolamine (n-C18:0) + H2O → sn-Glycero-3-phosphoethanolamine + H+ + octadecanoate (n-C18:0)  (cytoplasm)
   Genes: g.214879.CDS.3496 or g.214879.CDS.577

154. Lysophospholipase L1 (2-acylglycerophosphoethanolamine, n-C18:1), EC 3.1.1.5
   1-Acyl-sn-glycero-3-phosphoethanolamine (n-C18:1) + H2O → sn-Glycero-3-phosphoethanolamine + H+ + octadecenoate (n-C18:1)  (cytoplasm)
   Genes: g.214879.CDS.577 or g.214879.CDS.3496

155. Lysophospholipase L1 (2-acylglycerophosphoglycerol, n-C12:0), EC 3.1.1.5
   1-Acyl-sn-glycero-3-phosphoglycerol (n-C12:0) + H2O → laurate + Glycerophosphoglycerol + H+  (cytoplasm)
   Genes: g.214879.CDS.577 or g.214879.CDS.3496

156. Glycerophosphodiester phosphodiesterase (Glycerophosphoglycerol), EC 3.1.4.46
   Glycerophosphoglycerol + H2O → Glycerol 3-phosphate + Glycerol + H+  (cytoplasm)
   Genes: g.214879.CDS.1469 or g.214879.CDS.4988

157. Lysophospholipase L1 (2-acylglycerophosphoglycerol, n-C14:0), EC 3.1.1.5
   1-Acyl-sn-glycero-3-phosphoglycerol (n-C14:0) + H2O → Glycerophosphoglycerol + H+ + tetradecanoate (n-C14:0)  (cytoplasm)
   Genes: g.214879.CDS.3496 or g.214879.CDS.577

158. Lysophospholipase L1 (2-acylglycerophosphoglycerol, n-C14:1), EC 3.1.1.5
   1-Acyl-sn-glycero-3-phosphoglycerol (n-C14:1) + H2O → Glycerophosphoglycerol + H+ + tetradecenoate (n-C14:1)  (cytoplasm)
   Genes: g.214879.CDS.3496 or g.214879.CDS.577

159. Lysophospholipase L1 (2-acylglycerophosphoglycerol, n-C16:0), EC 3.1.1.5
   1-Acyl-sn-glycero-3-phosphoglycerol (n-C16:0) + H2O → Glycerophosphoglycerol + H+ + Hexadecanoate (n-C16:0)  (cytoplasm)
   Genes: g.214879.CDS.577 or g.214879.CDS.3496

160. Lysophospholipase L1 (2-acylglycerophosphoglycerol, n-C16:1), EC 3.1.1.5
   1-Acyl-sn-glycero-3-phosphoglycerol (n-C16:1) + H2O → Glycerophosphoglycerol + H+ + Hexadecenoate (n-C16:1)  (cytoplasm)
   Genes: g.214879.CDS.3496 or g.214879.CDS.577

161. Lysophospholipase L1 (2-acylglycerophosphoglycerol, n-C18:0), EC 3.1.1.5
   1-Acyl-sn-glycero-3-phosphoglycerol (n-C18:0) + H2O → Glycerophosphoglycerol + H+ + octadecanoate (n-C18:0)  (cytoplasm)
   Genes: g.214879.CDS.3496 or g.214879.CDS.577

162. Lysophospholipase L1 (2-acylglycerophosphoglycerol, n-C18:1), EC 3.1.1.5
   1-Acyl-sn-glycero-3-phosphoglycerol (n-C18:1) + H2O → Glycerophosphoglycerol + H+ + octadecenoate (n-C18:1)  (cytoplasm)
   Genes: g.214879.CDS.577 or g.214879.CDS.3496

163. Lysophospholipase L2 (2-acylglycerophosphotidate, n-C12:0), EC 3.1.1.5
   2-dodecanoyl-sn-glycerol 3-phosphate + H2O → laurate + Glycerol 3-phosphate + 2 H+  (cytoplasm)
   Genes: g.214879.CDS.577 or g.214879.CDS.3496

164. Lysophospholipase L2 (2-acylglycerophosphotidate, n-C14:0), EC 3.1.1.5
   2-tetradecanoyl-sn-glycerol 3-phosphate + H2O → Glycerol 3-phosphate + 2 H+ + tetradecanoate (n-C14:0)  (cytoplasm)
   Genes: g.214879.CDS.3496 or g.214879.CDS.577

165. Lysophospholipase L2 (2-acylglycerophosphotidate, n-C14:1), EC 3.1.1.5
   2-tetradec-7-enoyl-sn-glycerol 3-phosphate + H2O → Glycerol 3-phosphate + 2 H+ + tetradecenoate (n-C14:1)  (cytoplasm)
   Genes: g.214879.CDS.577 or g.214879.CDS.3496

166. Lysophospholipase L2 (2-acylglycerophosphotidate, n-C16:0), EC 3.1.1.5
   2-hexadecanoyl-sn-glycerol 3-phosphate + H2O → Glycerol 3-phosphate + 2 H+ + Hexadecanoate (n-C16:0)  (cytoplasm)
   Genes: g.214879.CDS.3496 or g.214879.CDS.577

167. Lysophospholipase L2 (2-acylglycerophosphotidate, n-C16:1), EC 3.1.1.5
   2-hexadec-9-enoyl-sn-glycerol 3-phosphate + H2O → Glycerol 3-phosphate + 2 H+ + Hexadecenoate (n-C16:1)  (cytoplasm)
   Genes: g.214879.CDS.3496 or g.214879.CDS.577

168. Lysophospholipase L2 (2-acylglycerophosphotidate, n-C18:0), EC 3.1.1.5
   2-octadecanoyl-sn-glycerol 3-phosphate + H2O → Glycerol 3-phosphate + 2 H+ + octadecanoate (n-C18:0)  (cytoplasm)
   Genes: g.214879.CDS.3496 or g.214879.CDS.577

169. Lysophospholipase L2 (2-acylglycerophosphotidate, n-C18:1), EC 3.1.1.5
   2-octadec-11-enoyl-sn-glycerol 3-phosphate + H2O → Glycerol 3-phosphate + 2 H+ + octadecenoate (n-C18:1)  (cytoplasm)
   Genes: g.214879.CDS.577 or g.214879.CDS.3496

170. Lysophospholipase L2 (2-acylglycerophosphoethanolamine, n-C12:0), EC 3.1.1.5
   2-Acyl-sn-glycero-3-phosphoethanolamine (n-C12:0) + H2O → laurate + sn-Glycero-3-phosphoethanolamine + H+  (cytoplasm)
   Genes: g.214879.CDS.577 or g.214879.CDS.3496

171. Lysophospholipase L2 (2-acylglycerophosphoethanolamine, n-C14:0), EC 3.1.1.5
   2-Acyl-sn-glycero-3-phosphoethanolamine (n-C14:0) + H2O → sn-Glycero-3-phosphoethanolamine + H+ + tetradecanoate (n-C14:0)  (cytoplasm)
   Genes: g.214879.CDS.577 or g.214879.CDS.3496

172. Lysophospholipase L2 (2-acylglycerophosphoethanolamine, n-C14:1), EC 3.1.1.5
   2-Acyl-sn-glycero-3-phosphoethanolamine (n-C14:1) + H2O → sn-Glycero-3-phosphoethanolamine + H+ + tetradecenoate (n-C14:1)  (cytoplasm)
   Genes: g.214879.CDS.3496 or g.214879.CDS.577

173. Lysophospholipase L2 (2-acylglycerophosphoethanolamine, n-C16:0), EC 3.1.1.5
   2-Acyl-sn-glycero-3-phosphoethanolamine (n-C16:0) + H2O → sn-Glycero-3-phosphoethanolamine + H+ + Hexadecanoate (n-C16:0)  (cytoplasm)
   Genes: g.214879.CDS.577 or g.214879.CDS.3496

174. Lysophospholipase L2 (2-acylglycerophosphoethanolamine, n-C16:1), EC 3.1.1.5
   2-Acyl-sn-glycero-3-phosphoethanolamine (n-C16:1) + H2O → sn-Glycero-3-phosphoethanolamine + H+ + Hexadecenoate (n-C16:1)  (cytoplasm)
   Genes: g.214879.CDS.3496 or g.214879.CDS.577

175. Lysophospholipase L2 (2-acylglycerophosphoethanolamine, n-C18:0), EC 3.1.1.5
   2-Acyl-sn-glycero-3-phosphoethanolamine (n-C18:0) + H2O → sn-Glycero-3-phosphoethanolamine + H+ + octadecanoate (n-C18:0)  (cytoplasm)
   Genes: g.214879.CDS.3496 or g.214879.CDS.577

176. Lysophospholipase L2 (2-acylglycerophosphoethanolamine, n-C18:1), EC 3.1.1.5
   2-Acyl-sn-glycero-3-phosphoethanolamine (n-C18:1) + H2O → sn-Glycero-3-phosphoethanolamine + H+ + octadecenoate (n-C18:1)  (cytoplasm)
   Genes: g.214879.CDS.577 or g.214879.CDS.3496

177. Lysophospholipase L2 (2-acylglycerophosphoglycerol, n-C12:0), EC 3.1.1.5
   2-Acyl-sn-glycero-3-phosphoglycerol (n-C12:0) + H2O → laurate + Glycerophosphoglycerol + H+  (cytoplasm)
   Genes: g.214879.CDS.3496 or g.214879.CDS.577

178. Lysophospholipase L2 (2-acylglycerophosphoglycerol, n-C14:0), EC 3.1.1.5
   2-Acyl-sn-glycero-3-phosphoglycerol (n-C14:0) + H2O → Glycerophosphoglycerol + H+ + tetradecanoate (n-C14:0)  (cytoplasm)
   Genes: g.214879.CDS.577 or g.214879.CDS.3496

179. Lysophospholipase L2 (2-acylglycerophosphoglycerol, n-C14:1), EC 3.1.1.5
   2-Acyl-sn-glycero-3-phosphoglycerol (n-C14:1) + H2O → Glycerophosphoglycerol + H+ + tetradecenoate (n-C14:1)  (cytoplasm)
   Genes: g.214879.CDS.3496 or g.214879.CDS.577

180. Lysophospholipase L2 (2-acylglycerophosphoglycerol, n-C16:0), EC 3.1.1.5
   2-Acyl-sn-glycero-3-phosphoglycerol (n-C16:0) + H2O → Glycerophosphoglycerol + H+ + Hexadecanoate (n-C16:0)  (cytoplasm)
   Genes: g.214879.CDS.3496 or g.214879.CDS.577

181. Lysophospholipase L2 (2-acylglycerophosphoglycerol, n-C16:1), EC 3.1.1.5
   2-Acyl-sn-glycero-3-phosphoglycerol (n-C16:1) + H2O → Glycerophosphoglycerol + H+ + Hexadecenoate (n-C16:1)  (cytoplasm)
   Genes: g.214879.CDS.577 or g.214879.CDS.3496

182. Lysophospholipase L2 (2-acylglycerophosphoglycerol, n-C18:0), EC 3.1.1.5
   2-Acyl-sn-glycero-3-phosphoglycerol (n-C18:0) + H2O → Glycerophosphoglycerol + H+ + octadecanoate (n-C18:0)  (cytoplasm)
   Genes: g.214879.CDS.577 or g.214879.CDS.3496

183. Lysophospholipase L2 (2-acylglycerophosphoglycerol, n-C18:1), EC 3.1.1.5
   2-Acyl-sn-glycero-3-phosphoglycerol (n-C18:1) + H2O → Glycerophosphoglycerol + H+ + octadecenoate (n-C18:1)  (cytoplasm)
   Genes: g.214879.CDS.577 or g.214879.CDS.3496

184. Phosphoethanolamine Cytidyltransferase, EC 2.7.7.14
   CTP + O-phosphonatoethanaminium(1-) + H+ → CDP-ethanolamine(1-) + Diphosphate  (cytoplasm)
   Genes: g.214879.CDS.2357

Subsystem: Glycerophospholipid metabolism